Protein ubiquitination in Sclerotinia borealis F-4128

Class: Protein modification. Proteins placed by automatic annotation (unreviewed entries).

Other members. Genes: SBOR_8599 (W9C5M1), SBOR_8775 (W9C8G6), SBOR_6269 (W9C9C6), SBOR_7324 (W9CBR5), SBOR_5908 (W9CD21), SBOR_5755 (W9CDE6), SBOR_5669 (W9CDM3), SBOR_4428 (W9CEK5), SBOR_4374 (W9CER8), SBOR_5056 (W9CFC3), SBOR_4342 (W9CHD4), SBOR_5640 (W9CHG2), SBOR_3890 (W9CIN6), SBOR_0409 (W9CQU5), SBOR_2510 (W9CRF9), SBOR_2264 (W9CRY8), SBOR_2198 (W9CSG3)
